Gut microbiome atlas model msp_0860: Lysine biosynthesis
Organism: unclassified Intestinibacter (metagenomic species pangenome msp_0860)
15 reactions.
The model file names no subsystems; reactions are grouped by the subsystem or pathway that their identifiers have in BiGG, VMH, KEGG or MetaCyc, so a group may be only a fragment of its pathway.

- H2O + Acetyl-CoA + 2-Oxoglutarate => CoA + H+ + Homocitrate in the cytosol. 2-Hydroxybutane-1,2,4-tricarboxylate 2-oxoglutarate-lyase (EC 2.3.3.14, 4.1.3.21), no gene assigned.
- 2-Oxoglutarate + L-2-Aminoadipate <=> L-Glutamate + 2-Oxoadipate in the cytosol. L-2-Aminoadipate:2-oxoglutarate aminotransferase (EC 2.6.1.39), no gene assigned.
- 2-Oxoglutarate + N-acetyl-LL-2,6-diaminopimelate <=> L-Glutamate + L-2-Acetamido-6-oxopimelate in the cytosol. Acetyl-L,L-diaminopimelate aminotransferase (EC 2.6.1.-), no gene assigned.
- 2-Oxoglutarate + N-Succinyl-L-2,6-diaminopimelate <=> L-Glutamate + N-Succinyl-L-2-amino-6-oxopimelate in the cytosol. N-Succinyl-L-2,6-diaminoheptanedioate:2-ocoglytarate (EC 2.6.1.17), no gene assigned.
- CoA + N-Succinyl-L-2-amino-6-oxopimelate => H2O + Succinyl-CoA + tetrahydrodipicolinate in the cytosol. Succinyl-CoA:2,3,4,5-tetrahydropyridine-2,6-dicarboxylate (EC 2.3.1.117), no gene assigned.
- NAD + tetrahydrodipicolinate <=> NADH + H+ + Dihydrodipicolinate in the cytosol. 2,3,4,5-Tetrahydrodipicolinate:NAD+ oxidoreductase (EC 1.3.1.26), no gene assigned.
- NADP + tetrahydrodipicolinate <=> NADPH + H+ + Dihydrodipicolinate in the cytosol. 2,3,4,5-Tetrahydrodipicolinate:NADP+ oxidoreductase (EC 1.3.1.26), no gene assigned.
- H2O + Acetyl-CoA + tetrahydrodipicolinate <=> CoA + L-2-Acetamido-6-oxopimelate in the cytosol. Acetyl-CoA:L-2,3,4,5-tetrahydrodipicolinate N2-acetyltransferase (EC 2.3.1.89), no gene assigned.
- H2O + N-acetyl-LL-2,6-diaminopimelate => Acetate + LL-2,6-Diaminopimelate in the cytosol. N6-Acetyl-LL-2,6-diaminoheptanedioate amidohydrolase (EC 3.5.1.47), no gene assigned.
- H2O + N-Succinyl-L-2,6-diaminopimelate <=> Succinate + LL-2,6-Diaminopimelate in the cytosol. N-Succinyl-LL-2,6-diaminoheptanedioate amidohydrolase (EC 3.5.1.18), no gene assigned.
- LL-2,6-Diaminopimelate <=> meso-2,6-Diaminopimelate in the cytosol. LL-2,6-Diaminoheptanedioate 2-epimerase (EC 5.1.1.7), no gene assigned.
- H+ + meso-2,6-Diaminopimelate => CO2 + L-Lysine in the cytosol. meso-2,6-Diaminoheptanedioate carboxy-lyase (EC 4.1.1.20), no gene assigned.
- NADH + 2-Oxoglutarate + L-Lysine + H+ => H2O + NAD + Saccharopine in the cytosol. N6-(L-1,3-Dicarboxypropyl)-L-lysine:NAD+ oxidoreductase (EC 1.5.1.7), no gene assigned.
- ATP + meso-2,6-Diaminopimelate + UDP-N-acetylmuramoyl-L-alanyl-D-glutamate => ADP + Phosphate + H+ + UDP-N-acetylmuramoyl-L-alanyl-D-gamma-glutamyl-meso-2-6-diaminopimelate in the cytosol. UDP-N-acetylmuramoyl-L-alanyl-D-glutamate:meso-2,6- (EC 6.3.2.13), no gene assigned.
- ATP + Ala-Ala + UDP-N-acetylmuramoyl-L-alanyl-D-gamma-glutamyl-meso-2-6-diaminopimelate => ADP + Phosphate + H+ + UDP-N-acetylmuramoyl-L-alanyl-D-glutamyl-6-carboxy-L-lysyl-D-alanyl- D-alanine in the cytosol. UDP-N-acetylmuramoyl-L-alanyl-D-glutamyl-meso-2,6- (EC 6.3.2.10, 6.3.2.15), no gene assigned.